Phospholipid biosynthesis in Brucella melitensis bv. 1 16M

Genome GCF_000007125.1 (Alphaproteobacteria); 6 of 8 orthologous groups present.

- PlsC, 1-acyl-sn-glycerol-3-phosphate acyltransferase (COG0204; EC 2.3.1.51): BME_RS00335 (WP_002965059.1, 260 aa), BME_RS09790 (WP_004684576.1, 267 aa)
- CdsA, CDP-diglyceride synthetase (COG0575; EC 2.7.7.41): BME_RS04135 (WP_004683870.1, 270 aa)
- Cls, Phosphatidylserine/phosphatidylglycerophosphate/cardiolipin synthase (COG1502; EC 2.7.8.8): BME_RS11365 (WP_004682490.1, 486 aa)
- Psd, Phosphatidylserine decarboxylase (COG0688; EC 4.1.1.65): BME_RS07445 (WP_080019284.1, 251 aa)
- PgsA, Phosphatidylglycerophosphate synthase (COG0558; EC 2.7.8.5): BME_RS06305 (WP_002963840.1, 194 aa)
- PgpB, Membrane-associated phospholipid phosphatase (COG0671; EC 3.1.3.27): BME_RS15560 (WP_002966447.1, 325 aa)
Not found in this genome: PlsB (COG2937), PgpA (COG1267)
